glycogen degradation I in Roseitalea porphyridii
Subsystem of Roseitalea-porphyridii (paromita98/RECONSTRUCTION-OF-GENOME-SCALE-METABOLIC-MODEL), a genome-scale metabolic model of Roseitalea porphyridii. It holds 17 reactions and 5 genes.

reaction | equation | compartment | EC | gene rule | PMID
rxn00575_c0: sucrose glucohydrolase | H2O + Sucrose → D-Glucose + D-Fructose | cytosol | 3.2.1.20 | NZ_CP036532_1_2619514_2617976 or NZ_CP036532_1_3146281_3147717 or NZ_CP036532_1_769574_771196 | -
rxn00216_c0: ATP:D-glucose 6-phosphotransferase | D-Glucose + ATP → H+ + ADP + D-glucose-6-phosphate | cytosol | 2.7.1.1, 2.7.1.2 | NZ_CP036532_1_269637_268708 | -
rxn00704_c0: alpha-D-Glucose 1-phosphate 1,6-phosphomutase | Glucose-1-phosphate ⇌ D-glucose-6-phosphate | cytosol | 5.4.2.2, 2.7.5.1 | - | -
rxn00778_c0: D-Ribose 1,5-phosphomutase | Ribose 1-phosphate ⇌ ribose-5-phosphate | cytosol | 5.4.2.7, 2.7.5.6 | NZ_CP036532_1_697046_695862 | -
rxn02379_c0: alpha-D-Hexose 1-phosphate 1,6-phosphomutase | alpha-D-Hexose 1-phosphate ⇌ alpha-D-Hexose 6-phosphate | cytosol | 5.4.2.2, 2.7.5.1 | - | -
rxn05746_c0: Maltodextrin glucosidase (maltotriose) | H2O + Amylotriose → Maltose + D-Glucose | cytosol | 3.2.1.20 | NZ_CP036532_1_2619514_2617976 or NZ_CP036532_1_3146281_3147717 or NZ_CP036532_1_769574_771196 | -
rxn00022_c0: maltose glucohydrolase | H2O + Maltose → 2 D-Glucose | cytosol | 3.2.1.20 | NZ_CP036532_1_2619514_2617976 or NZ_CP036532_1_3146281_3147717 or NZ_CP036532_1_769574_771196 | -
rxn09989_c0: Maltodextrin glucosidase (dextrin) | 5 H2O + Dextrin → 6 D-Glucose | cytosol | 3.2.1.20 | NZ_CP036532_1_2619514_2617976 or NZ_CP036532_1_3146281_3147717 or NZ_CP036532_1_769574_771196 | -
rxn12204_c0: alpha-D-glucose 1,6-phosphomutase | Glucose-1-phosphate ⇌ beta-D-Glucose 6-phosphate | cytosol | 5.4.2.2, 2.7.5.1 | - | -
rxn15010_c0: maltose glucohydrolase | H2O + alpha-Maltose → 2 ALPHA-D-GLUCOSE | cytosol | 3.2.1.20 | NZ_CP036532_1_2619514_2617976 or NZ_CP036532_1_3146281_3147717 or NZ_CP036532_1_769574_771196 | -
rxn15249_c0: ATP:alpha-D-glucose 6-phosphotransferase | ATP + ALPHA-D-GLUCOSE → H+ + ADP + 6-O-phosphonato-alpha-D-glucopyranose | cytosol | 2.7.1.1, 2.7.1.2 | NZ_CP036532_1_269637_268708 | -
rxn15011_c0: maltose glucohydrolase | H2O + beta-Maltose → 2 ALPHA-D-GLUCOSE | cytosol | 3.2.1.20 | NZ_CP036532_1_2619514_2617976 or NZ_CP036532_1_3146281_3147717 or NZ_CP036532_1_769574_771196 | -
rxn15067_c0: sucrose glucohydrolase | H2O + Sucrose → beta-D-Glucose + D-Fructose | cytosol | 3.2.1.20 | NZ_CP036532_1_2619514_2617976 or NZ_CP036532_1_3146281_3147717 or NZ_CP036532_1_769574_771196 | -
rxn01169_c0: ATP:beta-D-glucose 6-phosphotransferase | beta-D-Glucose + ATP → H+ + ADP + beta-D-Glucose 6-phosphate | cytosol | 2.7.1.1, 2.7.1.2 | NZ_CP036532_1_269637_268708 | -
rxn15068_c0: sucrose glucohydrolase | H2O + Sucrose → D-Fructose + ALPHA-D-GLUCOSE | cytosol | 3.2.1.20 | NZ_CP036532_1_2619514_2617976 or NZ_CP036532_1_3146281_3147717 or NZ_CP036532_1_769574_771196 | -
rxn15115_c0: D-Ribose 1,5-phosphomutase | Ribose 1-phosphate ⇌ alpha-D-Ribose 5-phosphate | cytosol | 5.4.2.7, 2.7.5.6 | NZ_CP036532_1_697046_695862 | -
rxn90024_c0: maltodextrin glucosidase | 3 H2O + Maltodextrin → 4 D-Glucose | cytosol | 3.2.1.20 | NZ_CP036532_1_2619514_2617976 or NZ_CP036532_1_3146281_3147717 or NZ_CP036532_1_769574_771196 | -

Genes: NZ_CP036532_1_2619514_2617976, NZ_CP036532_1_3146281_3147717, NZ_CP036532_1_769574_771196, NZ_CP036532_1_269637_268708, NZ_CP036532_1_697046_695862